Pathway: Riboflavin metabolism - Megalobrama amblycephala (Wuchang bream)
KEGG pathway mamb00740
Organism: Megalobrama amblycephala (Wuchang bream) (Eukaryotes > Animals > Fishes > Cypriniformes)
Genes are placed on KEGG's reference pathway by orthology. The organism may not use every step.
Class: Metabolism > Metabolism of cofactors and vitamins

[Reactions]
Riboflavin => FMN. ATP + Riboflavin <=> ADP + FMN (R00549, EC 2.7.1.26). Catalysed by riboflavin kinase: rfk (125279830).
FMN => FAD. ATP + FMN <=> Diphosphate + FAD (R00161, EC 2.7.7.2). Catalysed by FAD synthetase: flad1 (125243508).
FMN => Riboflavin. FMN + H2O <=> Riboflavin + Orthophosphate (R00548, EC 3.1.3.2). Catalysed by tartrate-resistant acid phosphatase type 5: acp5b (125258276), acp5a (125274204); low molecular weight phosphotyrosine protein phosphatase: acp1 (125259938); lysosomal acid phosphatase: 125255028, acp2 (125265004).
Riboflavin => Reduced riboflavin. Reduced riboflavin + NADP+ <=> Riboflavin + NADPH + H+ (R05707, EC 1.5.1.30). Catalysed by biliverdin reductase / flavin reductase: blvrb (125254500).
FAD => FMN. FAD + H2O <=> AMP + FMN (R00160, EC 3.6.1.9). Catalysed by ectonucleotide pyrophosphatase/phosphodiesterase family member 1/3: 125275982, enpp1 (125278983).
FAD => FADH2. FAD + NADPH + H+ <=> FADH2 + NADP+ (R09520, EC 1.5.1.30). Catalysed by biliverdin reductase / flavin reductase: blvrb.
